Organism: Glycine max
Source: MapMan bin assignment (PLAZA 5.0)

Transcriptional regulator (2):
Glyma.01G047400, LOC100780210

Transcriptional key regulator (2):
LOC100800764, LOC100800883

Acyl-CoA synthetase (2):
- LOC100811418 (4-coumarate--CoA ligase-like 1)
- LOC100814237 (4-coumarate--CoA ligase-like 1)

Fatty acyl-CoA reductase (1):
LOC100776505

Hydroxyalkyl alpha-pyrone synthase (2):
- LOC100776160 (type III polyketide synthase B)
- LOC100793478 (type III polyketide synthase A)

Tetraketide alpha-pyrone reductase (4):
LOC100780161, LOC100796608, LOC100804211, LOC100808002

Medium-chain fatty acid hydroxylase (1):
- LOC100789889 (cytochrome P450 703A2)

Long-chain fatty acid hydroxylase (1):
LOC100787802

MapMan bin: Cell wall organisation > sporopollenin > biosynthesis
Identifier: 21.8.1
Parent bin: Cell wall organisation > sporopollenin
Child terms with annotated genes: Cell wall organisation > sporopollenin > biosynthesis > transcriptional regulator (MS1) (2); Cell wall organisation > sporopollenin > biosynthesis > transcriptional key regulator (MS188) (2); Cell wall organisation > sporopollenin > biosynthesis > acyl-CoA synthetase (ACS5) (2); Cell wall organisation > sporopollenin > biosynthesis > fatty acyl-CoA reductase (MS2) (1); Cell wall organisation > sporopollenin > biosynthesis > hydroxyalkyl alpha-pyrone synthase (2); Cell wall organisation > sporopollenin > biosynthesis > tetraketide alpha-pyrone reductase (TKPR) (4); Cell wall organisation > sporopollenin > biosynthesis > medium-chain fatty acid hydroxylase (DEX2) (1); Cell wall organisation > sporopollenin > biosynthesis > long-chain fatty acid hydroxylase (1)
